hydroxycinnamic acid tyramine amides biosynthesis

Organism: Zea mays B73
Source: MaizeGDB_E2P2_B73 E2P2 pathway table (computationally predicted pathway/genome database)

Steps:
1. L-tyrosine + H+ => tyramine + CO2 (EC 4.1.1.28, 4.1.1.25; TYROSINE-DECARBOXYLASE-RXN)
   enzyme: aromatic-L-amino-acid decarboxylase, encoded by Zm00001eb006420, Zm00001eb006440, Zm00001eb048560, Zm00001eb292480
2. feruloyl-CoA + tyramine => H+ + N-feruloyltyramine + coenzyme A (EC 2.3.1.110; TYRAMINE-N-FERULOYLTRANSFERASE-RXN)
   no enzyme is linked to this step in the database
3. tyramine + (E)-cinnamoyl-CoA => H+ + cinnamoyltyramine + coenzyme A (EC 2.3.1.110; RXN-8713)
   no enzyme is linked to this step in the database
   follows step 1
4. tyramine + sinapoyl-CoA => H+ + sinapoyltyramine + coenzyme A (EC 2.3.1.110; RXN-8714)
   no enzyme is linked to this step in the database
   follows step 1
5. (E)-4-coumaroyl-CoA + tyramine => H+ + p-coumaroyltyramine + coenzyme A (EC 2.3.1.110; RXN-8715)
   no enzyme is linked to this step in the database
   follows step 1

Genes (4): Zm00001eb006420, Zm00001eb006440, Zm00001eb048560, Zm00001eb292480

Identifier: PWY-5474
Synonyms: hydroxycinnamic acid amides biosynthesis
Pathway class: Nitrogen-Containing Secondary Compound Biosynthesis
Expected taxonomic range: Embryophyta
Expected taxonomic range: Embryophyta
References: PMID 10879473, 9933628, 12228382, 10467029, 9288939

Summary (from the reference record of this pathway):
Like hydroxycinnamic acid serotonin amides (hydroxycinnamic acid serotonin amides biosynthesis), hydroxycinnamic acid tyramine amides belong to the larger group of N-hydroxycinnamic acid amides (HCAAs). HCAAs are synthesized by the condensation of hydroxycinnamoyl-CoA thioesters and aromatic amines. The hydroxycinnamoyl-CoA thioesters include cinnamoyl-CoA, p-coumaroyl-CoA, caffeoyl-CoA, feruloyl-CoA and sinapoyl-CoA. The aromatic amines include tyramine, octopamine, tryptamine, serotonin, dopamine and noradrenaline. The biosynthesis of HCAAs of tyramine is catalyzed by tyramine N-hydroxycinnamoyltransferase (THT). Hydroxycinnamic acid tyramine amides are wide-spread in higher plants. They are frequently found insoluble constituents of the cell wall. Incorporation of hydroxycinnamic acid tyramine amides into cell wall is believed to enhance the efficiency of cell all to act as a barrier against pathogens by increasing the rigidity and decreasing the digestibility of the cell wall. In agreement with their proposed roles, the potato THT activity was shown increase upon pathogen (P. infestans) infection, and also increase in wounded tuber[PMID 9933628].
